MapMan bin: Carbohydrate metabolism > gluconeogenesis
Species: Tripterygium wilfordii
Database: MapMan bin assignment (PLAZA 5.0)
Identifier: 3.10
Parent bin: Carbohydrate metabolism
Child terms with annotated genes: Carbohydrate metabolism > gluconeogenesis > phosphoenolpyruvate carboxykinase (2); Carbohydrate metabolism > gluconeogenesis > pyruvate orthophosphate dikinase activity (2); Carbohydrate metabolism > gluconeogenesis > cytosolic fructose-1,6-bisphosphatase (1)

Carbohydrate metabolism > gluconeogenesis > phosphoenolpyruvate carboxykinase (2):
- TWI12G1043
- TWI74G0596

Carbohydrate metabolism > gluconeogenesis > pyruvate orthophosphate dikinase activity (2):
TWI09G0935 TWI63G0472

Carbohydrate metabolism > gluconeogenesis > cytosolic fructose-1,6-bisphosphatase (1):
- TWI59G0404
